Nitrotoluene degradation - Clostridium manihotivorum
KEGG pathway cmah00633
Organism: Clostridium manihotivorum (Prokaryotes > Bacteria > Clostridia > Clostridium)
Projected from a reference pathway through KEGG orthologs, so not all of it need apply to this organism.
Class: Metabolism > Xenobiotics biodegradation and metabolism

## Reactions
2,4-Diamino-6-nitrotoluene <=> 2,4-Diamino-6-hydroxylaminotoluene (R08034, EC 1.12.99.6, 1.2.7.4). Catalysed by anaerobic carbon-monoxide dehydrogenase iron sulfur subunit: C1I91_10770; anaerobic carbon-monoxide dehydrogenase catalytic subunit: cooS (C1I91_10775), cooS (C1I91_16460); hydrogenase large subunit: C1I91_24050; hydrogenase small subunit: C1I91_24055.
